A KEGG organism pathway
Organism: Micropruina glycogenica (Prokaryotes > Bacteria > Actinomycetota > Micropruina)
Derived from the reference map by orthology, which does not show that the pathway is active here.

Reaction sequence 1:
Step 1: Starch => D-Glucose 1-phosphate. Starch + Orthophosphate <=> Amylose + D-Glucose 1-phosphate (R02111, EC 2.4.1.1). Catalysed by glycogen phosphorylase: glgP (MPLG2_3384); 4-alpha-glucanotransferase: malQ (MPLG2_2166); glycogen debranching enzyme: glgX (MPLG2_1116).
Step 2: D-Glucose 1-phosphate <=> D-Glucose 6-phosphate (R08639, EC 5.4.2.2). Catalysed by phosphoglucomutase: pgm (MPLG2_1124).

Reaction sequence 2 (genes listed for only part of it):
Step 1: D-Glucose 1-phosphate => ADP-glucose. ATP + D-Glucose 1-phosphate <=> Diphosphate + ADP-glucose (R00948, EC 2.7.7.27). Catalysed by glucose-1-phosphate adenylyltransferase: glgC (MPLG2_2533).
Step 2: ADP-glucose => Amylose. Reaction R02421. No gene is listed for this step.
Step 3: Amylose <=> Starch (R02110, EC 2.4.1.18). Catalysed by 1,4-alpha-glucan branching enzyme: glgB (MPLG2_1119), MPLG2_3075, MPLG2_0255.
Step 4: Starch => Maltodextrin. Reaction R11261. No gene is listed for this step.
Step 5: Maltodextrin <=> 1-alpha-D-[(1->4)-alpha-D-Glucosyl](n-1)-alpha-D-glucopyranoside (R01824, EC 5.4.99.15). Catalysed by (1->4)-alpha-D-glucan 1-alpha-D-glucosylmutase: MPLG2_2472.
Step 6: 1-alpha-D-[(1->4)-alpha-D-Glucosyl](n-1)-alpha-D-glucopyranoside => alpha,alpha-Trehalose. 1-alpha-D-[(1->4)-alpha-D-Glucosyl](n-1)-alpha-D-glucopyranoside + H2O <=> alpha,alpha-Trehalose + Maltodextrin (R11256, EC 3.2.1.141). Catalysed by maltooligosyltrehalose trehalohydrolase: treZ (MPLG2_2473).

Further reactions:
- D-Glucose 1-phosphate => UDP-glucose. UTP + D-Glucose 1-phosphate <=> Diphosphate + UDP-glucose (R00289, EC 2.7.7.9). Catalysed by UTP--glucose-1-phosphate uridylyltransferase: ugp (MPLG2_3816).
- D-Glucose 1-phosphate => CDP-glucose. CTP + D-Glucose 1-phosphate <=> Diphosphate + CDP-glucose (R00956, EC 2.7.7.33). Catalysed by glucose-1-phosphate cytidylyltransferase: MPLG2_0093.
- D-Glucose => D-Glucose 6-phosphate. ATP + D-Glucose <=> ADP + D-Glucose 6-phosphate (R00299, EC 2.7.1.2). Catalysed by glucokinase: MPLG2_0790.
- D-Glucose 6-phosphate <=> D-Fructose 6-phosphate (R00771, EC 5.3.1.9). Catalysed by glucose-6-phosphate isomerase: pgi (MPLG2_2622).
- alpha,alpha-Trehalose => alpha,alpha'-Trehalose 6-phosphate. alpha,alpha-Trehalose + Protein N(pi)-phospho-L-histidine <=> alpha,alpha'-Trehalose 6-phosphate + Protein histidine (R02780, EC 2.7.1.201). Catalysed by sugar PTS system EIIA component: MPLG2_3036.
- D-Glucose 1-phosphate + ADP-glucose => alpha-Maltose 1-phosphate. ADP-glucose + D-Glucose 1-phosphate <=> ADP + alpha-Maltose 1-phosphate (R11530, EC 2.4.1.342). Catalysed by alpha-maltose-1-phosphate synthase: MPLG2_2534.
- alpha-Maltose 1-phosphate => Amylose. alpha-Maltose 1-phosphate + Amylose(n) <=> Orthophosphate + Amylose(n+2) (R09994, EC 2.4.99.16). Catalysed by starch synthase (maltosyl-transferring): glgE (MPLG2_1117).
- Cellobiose => D-Glucose. Cellobiose + H2O <=> 2 D-Glucose (R00306, EC 3.2.1.21). Catalysed by beta-glucosidase: bgxA (MPLG2_1661), bglB (MPLG2_1853), MPLG2_3440; beta-glucosidase: bglA (MPLG2_1335), MPLG2_0065.
- 6-Phospho-beta-D-glucosyl-(1,4)-D-glucose => D-Glucose 6-phosphate + D-Glucose. 6-Phospho-beta-D-glucosyl-(1,4)-D-glucose + H2O <=> D-Glucose + D-Glucose 6-phosphate (R00839, EC 3.2.1.86). Catalysed by 6-phospho-beta-glucosidase: MPLG2_1462, MPLG2_2966.
- Cellodextrin => Cellobiose + D-Glucose. Cellodextrin + (n-2) H2O <=> (n-2) D-Glucose + Cellobiose (R02887, EC 3.2.1.21). Catalysed by beta-glucosidase: bgxA, bglB, MPLG2_3440; beta-glucosidase: bglA, MPLG2_0065.
- Starch <=> Dextrin + Maltose (R02112, EC 3.2.1.133). Catalysed by cyclomaltodextrinase / maltogenic alpha-amylase / neopullulanase: MPLG2_2318.
- Maltose => D-Glucose. Maltose + H2O <=> 2 D-Glucose (R00028, EC 3.2.1.20). Catalysed by alpha-glucosidase: MPLG2_2407, MPLG2_3634.
- Maltose => Maltose 6'-phosphate. Protein N(pi)-phospho-L-histidine + Maltose <=> Protein histidine + Maltose 6'-phosphate (R04111, EC 2.7.1.208). Catalysed by sugar PTS system EIIA component: MPLG2_3036.
- Maltose => D-Glucose + Amylose. Amylose + n D-Glucose <=> n Maltose (R05196, EC 2.4.1.25). Catalysed by 4-alpha-glucanotransferase: malQ.
- Maltose => alpha-Maltose 1-phosphate. ATP + Maltose <=> ADP + alpha-Maltose 1-phosphate (R09945, EC 2.7.1.175). Catalysed by maltokinase: MPLG2_1118.
- Dextrin => D-Glucose. Dextrin + H2O <=> D-Glucose + Dextrin (R01791, EC 3.2.1.10). Catalysed by oligo-1,6-glucosidase: malL (MPLG2_3483).
- Cyclomaltodextrin => Maltodextrin. Cyclomaltodextrin + H2O <=> Maltodextrin (R03122, EC 3.2.1.54). Catalysed by cyclomaltodextrinase / maltogenic alpha-amylase / neopullulanase: MPLG2_2318.
- Maltodextrin => Maltose. Maltodextrin + H2O <=> Maltose (R11262, EC 3.2.1.133). Catalysed by cyclomaltodextrinase / maltogenic alpha-amylase / neopullulanase: MPLG2_2318.
- Sucrose => D-Glucose + D-Fructose. Sucrose + H2O <=> D-Fructose + D-Glucose (R00801, EC 3.2.1.10, 3.2.1.20, 3.2.1.26). Catalysed by oligo-1,6-glucosidase: malL; alpha-glucosidase: MPLG2_2407, MPLG2_3634; beta-fructofuranosidase: MPLG2_3893.
- D-Fructose => D-Fructose 6-phosphate. ATP + D-Fructose <=> ADP + D-Fructose 6-phosphate (R00760, EC 2.7.1.4). Catalysed by fructokinase: kdgK (MPLG2_0144).
- Sucrose 6-phosphate => D-Fructose + D-Glucose 6-phosphate. Sucrose 6-phosphate + H2O <=> D-Fructose + D-Glucose 6-phosphate (R03921, EC 3.2.1.26). Catalysed by beta-fructofuranosidase: MPLG2_3893.
- Sucrose => D-Fructose + Amylose. Sucrose + Amylose <=> D-Fructose + Amylose (R01823, EC 2.4.1.4). Catalysed by amylosucrase: ams (MPLG2_0171).
- Isomaltose => D-Glucose. Isomaltose + H2O <=> alpha-D-Glucose + D-Glucose (R01718, EC 3.2.1.10). Catalysed by oligo-1,6-glucosidase: malL.
- beta-D-Glucoside => D-Glucose. beta-D-Glucoside + H2O <=> D-Glucose + ROH (R03527, EC 3.2.1.21). Catalysed by beta-glucosidase: bgxA, bglB, MPLG2_3440; beta-glucosidase: bglA, MPLG2_0065.

The pathway described above: Starch and sucrose metabolism - Micropruina glycogenica
KEGG pathway mgg00500
Class: Metabolism > Carbohydrate metabolism

Modules complete in this genome:
- Glycogen degradation, glycogen => glucose-6P (M00855)
